Path2Models BMID000000142276: Various types of N-glycan biosynthesis
Organism: Dictyostelium purpureum
14 reactions and 15 genes.
The model assigns no subsystems; reactions are grouped by the KEGG pathway of their KEGG reaction, so a group may be only a fragment of its pathway. Arrows are two-way because the pipeline did not curate directions.

reaction | equation | compartment | EC | gene rule | PMID
MNXR59989_i | GDP-beta-L-fucose(2-) + MNXM4136 <=> GDP(2-) + MNXM9279 | intracellular | 2.4.1.68 | DICPUDRAFT_74375 | -
MNXR60021_i: glycosyl transferase family 1 protein | GDP-alpha-D-mannose + MNXM9326 <=> GDP(2-) + (alpha-D-Mannosyl)4-beta-D-mannosyl-diacetylchitobiosyldiphosphodolichol | intracellular | 2.4.1.131 | DICPUDRAFT_45300 | -
MNXR36296_i: R06258_c | Dolichyl phosphate + MNXM9262 <=> Dolichyl phosphate D-mannose + (alpha-D-Mannosyl)4-beta-D-mannosyl-diacetylchitobiosyldiphosphodolichol | intracellular | 2.4.1.258 | DICPUDRAFT_37084 | -
MNXR36298_i | Dolichyl phosphate + MNXM9273 <=> Dolichyl phosphate D-mannose + MNXM9265 | intracellular | 2.4.1.260 | DICPUDRAFT_80121 | -
MNXR36299_i: R06261_c | Dolichyl phosphate D-mannose + MNXM9273 <=> (alpha-D-Mannosyl)8-beta-D-mannosyl-diacetylchitobiosyldiphosphodolichol + Dolichyl phosphate | intracellular | 2.4.1.261 | DICPUDRAFT_96848 | -
MNXR59757_i: GDPmannose:glycolipid 1,3-alpha-D-mannosyltransferase | GDP(2-) + alpha-D-Mannosyl-beta-D-mannosyl-diacetylchitobiosyldiphosphodolichol <=> beta-D-Mannosyldiacetylchitobiosyldiphosphodolichol + GDP-alpha-D-mannose | intracellular | 2.4.1.132 | DICPUDRAFT_88372 | -
MNXR59659_i: GDPmannose:chitobiosyldiphosphodolichol beta-D-mannosyltransferase | GDP(2-) + beta-D-Mannosyldiacetylchitobiosyldiphosphodolichol <=> N,N'-Diacetylchitobiosyldiphosphodolichol + GDP-alpha-D-mannose | intracellular | 2.4.1.142 | DICPUDRAFT_52859 | -
MNXR59657_i: UDP-N-acetyl-D-glucosamine:N-acetyl-D-glucosaminyl diphosphodolichol N-acetyl-D-glucosaminyltransferase | H(+) + UDP + N,N'-Diacetylchitobiosyldiphosphodolichol <=> UDP-N-acetyl-alpha-D-glucosamine(2-) + N-Acetyl-D-glucosaminyldiphosphodolichol | intracellular | 2.4.1.141 | DICPUDRAFT_88818 | -
MNXR59985_i: R05983_c | UDP + MNXM9313 <=> UDP-N-acetyl-alpha-D-glucosamine(2-) + MNXM9328 | intracellular | 2.4.1.101 | DICPUDRAFT_88972 | -
MNXR16406_i: R05982_c | 4 H2O + MNXM6479 <=> 4 D-mannopyranose + MNXM9328 | intracellular | 3.2.1.113 | DICPUDRAFT_55071 | -
MNXR16845_i: alpha 1,2-mannosyloligosaccharide alpha-D-mannohydrolase | H2O + MNXM6479 <=> D-mannopyranose + MNXM7899 | intracellular | 3.2.1.113 | DICPUDRAFT_55071 | -
MNXR60020_i: GDP-mannose:glycolipid 1,2-alpha-D-mannosyltransferase | GDP-alpha-D-mannose + MNXM9296 <=> GDP(2-) + MNXM9326 | intracellular | 2.4.1.131 | DICPUDRAFT_45300 | -
MNXR60052_i: GDP-D-mannose:D-Man-alpha-(1->3)-D-Man-beta-(1->4)-D-GlcNAc-beta-(1->4)-D-GlcNAc-diphosphodolichol alpha-6-mannosyltransferase | GDP(2-) + MNXM9296 <=> alpha-D-Mannosyl-beta-D-mannosyl-diacetylchitobiosyldiphosphodolichol + GDP-alpha-D-mannose | intracellular | 2.4.1.257 | DICPUDRAFT_88372 | -
MNXR36248_i: R05976_c | Dolichyl diphosphate + MNXM9288 <=> Protein asparagine + MNXM9308 | intracellular | 2.4.99.18 | DICPUDRAFT_150543 or DICPUDRAFT_157428 or DICPUDRAFT_158975 or DICPUDRAFT_27911 or DICPUDRAFT_91755 | -